Sodium channel in epilepsy
Organism: Equus caballus. WikiPathways WP5598.
This pathway was inferred from Homo sapiens pathway WP5598.gpml (WP5598_r20261121102345) with a 82.0% conversion rate.

This pathway illustrates the molecular mechanisms regulating sodium channel subtypes, with a focus on neuronal electrical activity. It provides a mechanistic roadmap for understanding sodium channel–related epileptogenesis.

How the pathway is wired (the order is not curated; it follows the arrows of the diagram):
1. SCN1A -> Nav1.1 (transcription/translation) (PMID 11144347)
2. SCN2A -> Nav1.2 (transcription/translation) (PMID 11144347)
3. SCN3A -> Nav1.3 (transcription/translation) (PMID 11144347)
4. SCN4A -> Nav1.4 (transcription/translation) (PMID 11144347)
5. SCN5A -> Nav1.5 (transcription/translation) (PMID 11144347)
6. SCN8A -> Nav1.6 (transcription/translation) (PMID 11144347)
7. SCN9A -> Nav1.7 (transcription/translation) (PMID 11144347)
8. SCN10A -> Nav1.8 (transcription/translation) (PMID 11144347)
9. GORASP1 (SCN11A) -> Nav1.9 (transcription/translation) (PMID 11144347)
10. SCN7A -> Nax (transcription/translation) (PMID 11144347)
11. NFASC binds SCN3B (PMID 11470829)
12. NFASC binds SCN1B [inhibitory neurons] (PMID 11470829)
13. SCN3B binds SCN1A (PMID 15525788)
14. SCN1A leads to [Dravet Syndrome] (PMID 11254445, 30311377, 33395108)
15. SCN1A leads to [generalized epilepsy with febrile seizures plus(GEFS+)] (PMID 11254444, 11254445, 30311377)
16. SCN1A is converted to SCN1A [inhibitory neurons] (catalysed by AKT1 [inhibitory neurons]; PMID 34375627)
17. SCN1A -> SCN1A RNA [inhibitory neurons] (transcription/translation) (inhibited by RACK1 [inhibitory neurons]; PMID 24436055)
18. SCN1B [inhibitory neurons] leads to [generalized epilepsy with febrile seizures plus(GEFS+)] (PMID 9697698, 30311377)
19. SCN1B [inhibitory neurons] binds SCN1A (Not covalently binding; PMID 15525788)
20. SCN1B [inhibitory neurons] -- Intracellular domain (ICD) [inhibitory neurons] (cleaved by PSEN1 [inhibitory neurons]; PMID 33411695)
21. Intracellular domain (ICD) [inhibitory neurons] binds DNA [nucleus] (PMID 33411695)
22. DNA [nucleus] leads to [Transcription regulation] [nucleus] (PMID 33411695)
23. Ig domain -- SCN1B [inhibitory neurons] (cleaved by BACE1; PMID 33411695.)
24. SCN2B is covalently bonded to SCN1A (PMID 22992729)
25. FGF13 [inhibitory neurons] binds SCN1A (dashed line; Depolorizing to Inactivation; PMID 19406745)
26. Triciribine [inhibitory neurons] inhibits AKT1 [inhibitory neurons] (PMID 34375627)
27. (CALM1, Ca²⁺) binds SCN1A (hyperpolarising effect(easier to activate); PMID 21726526)
28. (GNB1, GNG2) inhibits SCN1A (PMID 40482731)
29. SCN4B stimulates SCN2A + Conversion (this step catalyses Inhibition; this step stimulates Stimulation; this step binds Binding; this step is covalently bonded to Covalent bond; this step cleaves Cleavage; this step -> Transcription (transcription/translation); PMID 36441479)
30. SCN2A leads to [Benign familial neonatal-infantile seizures (BFNIS)] (Gain function mutation; PMID 12243921)
31. SCN2A is converted to SCN2A (bound by FYN [excitory neurons]; catalysed by GSK3B; PMID 24737319, 25615535, 17959796)
32. GSK3B binds SCN8A (PMID 39793889)
33. SCN8A leads to [Benign familial infantile seizures (BFIS)] (PMID 26677014)
34. SCN8A leads to [early-infantile epileptic encephalopathies (EIEE) 13] (PMID 22365152, 26029160)
35. SCN8A leads to [developmental and epileptic encephalopathy (DEE)] (PMID 27875746, 27267376, 22365152)
36. SCN8A -> SCN8A mRNA [excitory neurons] (transcription/translation) (bound by RBFOX1 [excitory neurons]; modified by SCNM1 [excitory neurons]; PMID 17656373, 22044765, 26076849)
37. SCN8A is converted to SCN8A [excitory neurons] (catalysed by CAMK2A [excitory neurons]; PMID 35805192, 32611770)
38. PRRT2 binds SCN2A (PMID 36441479, 29554219)
39. PRRT2 binds SCN8A (PMID 36441479, 29554219)
40. PRRT2 -- -COOH [excitory neurons] (PMID 36958475)
41. -COOH [excitory neurons] binds SCN2A (PMID 36958475)
42. 2-bromopalmitate binds SCN8A (PMID 32161114)
43. cannabidiol [excitory neurons] inhibits SCN8A (PMID 27267376)
44. Ca²⁺ [excitory neurons] binds CALM1 [excitory neurons] (PMID 9438860)
45. CALM1 [excitory neurons] binds SCN8A (PMID 23942337)
46. CALM1 [excitory neurons] stimulates CAMK2A [excitory neurons]
47. CAMK2A [excitory neurons] leads to [Neuronal migration] [excitory neurons] (PMID 29100089)
48. 4,9-Anhydrotetrodotoxin [excitory neurons] inhibits SCN8A (PMID 17522141)
49. NEDD4L [excitory neurons] binds SCN3A [excitory neurons] (PMID 15548568)
50. SCN3A [excitory neurons] leads to [Early infantile epileptic encephalopathy] (gain of function; PMID 29466837)
51. (GNB1, GNG2) inhibits SCN8A (PMID 40482731)
52. SCN4B [excitory neurons] stimulates SCN2A (PMID 24297919, 36441479)
53. FGF13 [excitory neurons] binds SCN2A (PMID 19406745)
54. FGF12 [excitory neurons] binds SCN2A (PMID 36029553, 21566136)
55. FGF12 [excitory neurons] binds SCN8A (PMID 36029553, 21566136)
56. BDNF [excitory neurons] stimulates FYN [excitory neurons] (BDNF addition produced the effect; PMID 17959796)
57. NEDD4L [excitory neurons] binds SCN2A (stimulated by PTPRN [excitory neurons]; PMID 15548568, 38874331)
58. NEDD4L [excitory neurons] leads to [Ubiquitination] [excitory neurons] (PMID 38874331)
59. Ca²⁺ [excitory neurons] stimulates CAMK2A [excitory neurons]
60. KIDINS220 [excitory neurons] binds SCN2A [excitory neurons]
61. AKT1 [excitory neurons] inhibits GSK3B [excitory neurons] (Indirect; PMID 39125637)
62. GSK3B [excitory neurons] inhibits WEE1 [excitory neurons] (PMID 25616418)
63. FGF14 [excitory neurons] binds SCN2A [excitory neurons] (catalysed by GSK3B [excitory neurons]; PMID 23640885)
64. FGF14 [excitory neurons] is converted to FGF14 [excitory neurons] (catalysed by GSK3B [excitory neurons], CSNK2A1 [excitory neurons], WEE1 [excitory neurons]; PMID 39125637, 26917740, 34831326)
65. infliximab [vesicle] inhibits TNF [vesicle] (PMID 39088270)
66. SCN8A -> SCN8A (transcription/translation) (stimulated by TNF [vesicle]; PMID 39088270, 37052249)
67. SCN8A leads to [Brain tumor–related epilepsy (BTRE)] [excitory neurons] (PMID 39088270)
68. FGF14 [excitory neurons] is converted to FGF14 [excitory neurons] (catalysed by JAK2 [excitory neurons], CSNK2A1 [excitory neurons]; PMID 32599005, 26917740)
69. FGF14 [excitory neurons] binds SCN8A (catalysed by GSK3B [excitory neurons]; PMID 32599005, 23640885)
70. camrelizumab [excitory neurons] inhibits PDCD1 [excitory neurons] (PMID 37904722)
71. PDCD1 [excitory neurons] binds SCN8A (PMID 37904722)

Also drawn, without a connecting line: Voltage-gated Na+ channel(VGSC); SCN1B; CNS neurons; SCN2B; SCN3B; CNS neurons in fetal period; SCN4B; Skeletal muscle; Cardiac muscle; Peripheral neurons; Heart, uterus, muscle; Location; Ca²⁺

Members (40): PDCD1, PTPRN, SCN8A, SCN2A, GNB1, KIDINS220, GSK3B, SCN1A, SCN1B, FGF13, BACE1, FGF14, AKT1, BDNF, CAMK2A, NFASC, JAK2, SCN5A, NEDD4L, FYN, SCN3A, SCN7A, SCN9A, SCN4A, CALM1, TNF, RACK1, CSNK2A1, RBFOX1, WEE1, PSEN1, SCN10A, GNG2, PRRT2, SCN3B, SCN11A, SCN2B, SCN4B, SCNM1, FGF12

Compounds: infliximab (Wikidata Q415264), 4,9-Anhydrotetrodotoxin (PubChem-substance 107878), 2-bromopalmitate (CHEBI:118417), -COOH (CHEBI:46883), DNA (CHEBI:16991), cannabidiol (CHEBI:69478), Ca²⁺ (CHEBI:29108), camrelizumab (Wikidata Q60785565), Triciribine (Wikidata Q25326616)

Linked pathways: early-infantile epileptic encephalopathies (EIEE) 13; generalized epilepsy with febrile seizures plus(GEFS+); Neuronal migration; Benign familial neonatal-infantile seizures (BFNIS); Benign familial infantile seizures (BFIS); Early infantile epileptic encephalopathy; Transcription regulation; developmental and epileptic encephalopathy (DEE); Reduced current amplitude; Ubiquitination; Brain tumor–related epilepsy (BTRE); Dravet Syndrome
Diagram labels: Loss of function mutation; Gain of function mutation; Hyperpolarization to inactivation; Depolarization to activation; Membrane; Hyperpolarization to activation; Depolarizing to Inactivation; Inhibitory neurons; Tissue location; Disease; Metabolite; Biological process; SCNM1 mutant reduced the SCN8A mRNA level; Excitory neurons; Rrain tumor–related epilepsy; Dimerization
Notes on components:
- FGF13: FGF13 codes for FHF2
- SCN1A: PMID:31928904
- SCN3A: More GoF [https://www.helbiglab.io/blog/scn3a-a-sodium-channel-in-epilepsy-and-brain-malformations]
Literature for components:
- [early-infantile epileptic encephalopathies (EIEE) 13]: PMID 26029160
- [Benign familial neonatal-infantile seizures (BFNIS)]: PMID 18479388
- SCN1A: PMID 31928904
- SCN1B: PMID 31928904
- SCN2A: PMID 31928904
- SCN8A: PMID 31928904
- CNS neurons: PMID 11181979
- Peripheral neurons: PMID 11181979
- Skeletal muscle: PMID 11181979
- Cardiac muscle: PMID 11181979
- Heart, uterus, muscle: PMID 11181979
- CNS neurons in fetal period: PMID 11181979
- SCN3A: PMID 31928904
References:
- Wallace RH et al. (2001) Neuronal sodium-channel alpha1-subunit mutations in generalized epilepsy with febrile seizures plus. Am J Hum Genet. PMID 11254444
- Hsu WC et al. (2016) CK2 activity is required for the interaction of FGF14 with voltage-gated sodium channels and neuronal excitability. FASEB J. PMID 26917740
- Ai Y et al. (2023) Role of the voltage‑gated sodium channel Nav1.6 in glioma and candidate drugs screening. Int J Mol Med. PMID 37052249
- Howell VM et al. (2007) Evidence for a direct role of the disease modifier SCNM1 in splicing. Hum Mol Genet. PMID 17656373
- Ratcliffe CF et al. (2001) Sodium channel beta1 and beta3 subunits associate with neurofascin through their extracellular immunoglobulin-like domain. J Cell Biol. PMID 11470829
- Ahn M et al. (2007) Regulation of Na(v)1.2 channels by brain-derived neurotrophic factor, TrkB, and associated Fyn kinase. J Neurosci. PMID 17959796
- Reddy Chichili VP et al. (2013) Structural basis for the modulation of the neuronal voltage-gated sodium channel NaV1.6 by calmodulin. Sci Rep. PMID 23942337
- Wadsworth PA et al. (2020) JAK2 regulates Nav1.6 channel function via FGF14(Y158) phosphorylation. Biochim Biophys Acta Mol Cell Res. PMID 32599005
- Xiao ZC et al. (1999) Tenascin-R is a functional modulator of sodium channel beta subunits. J Biol Chem. PMID 10473612
- Butler KM et al. (2017) De novo and inherited SCN8A epilepsy mutations detected by gene panel analysis. Epilepsy Res. PMID 27875746
- James TF et al. (2015) The Nav1.2 channel is regulated by GSK3. Biochim Biophys Acta. PMID 25615535
- Yang Y et al. (2024) Anti-PD-1 treatment protects against seizure by suppressing sodium channel function. CNS Neurosci Ther. PMID 37904722
- Wang Y et al. (2024) A Novel Ubiquitin Ligase Adaptor PTPRN Suppresses Seizure Susceptibility through Endocytosis of Na(V)1.2 Sodium Channels. Adv Sci (Weinh). PMID 38874331
- Sanchez Trivino CA et al. (2024) Exosomal TNF-α mediates voltage-gated Na+ channel 1.6 overexpression and contributes to brain tumor-induced neuronal hyperexcitability. J Clin Invest. PMID 39088270
- Veeramah KR et al. (2012) De novo pathogenic SCN8A mutation identified by whole-genome sequencing of a family quartet affected by infantile epileptic encephalopathy and SUDEP. Am J Hum Genet. PMID 22365152
- Patel RR et al. (2016) Aberrant epilepsy-associated mutant Nav1.6 sodium channel activity can be targeted with cannabidiol. Brain. PMID 27267376
- Bouza AA et al. (2021) Sodium channel β1 subunits participate in regulated intramembrane proteolysis-excitation coupling. JCI Insight. PMID 33411695
- Zybura AS et al. (2022) CaMKII Inhibition Attenuates Distinct Gain-of-Function Effects Produced by Mutant Nav1.6 Channels and Reduces Neuronal Excitability. Cells. PMID 35805192
- Baek JH et al. (2014) Reciprocal changes in phosphorylation and methylation of mammalian brain sodium channels in response to seizures. J Biol Chem. PMID 24737319
- Franchi F et al. (2023) The intramembrane COOH-terminal domain of PRRT2 regulates voltage-dependent Na(+) channels. J Biol Chem. PMID 36958475
- Brackenbury WJ et al. (2010) Functional reciprocity between Na+ channel Nav1.6 and beta1 subunits in the coordinated regulation of excitability and neurite outgrowth. Proc Natl Acad Sci U S A. PMID 20133873
- Rougier JS et al. (2005) Molecular determinants of voltage-gated sodium channel regulation by the Nedd4/Nedd4-like proteins. Am J Physiol Cell Physiol. PMID 15548568
- Wang C et al. (2011) Identification of novel interaction sites that determine specificity between fibroblast growth factor homologous factors and voltage-gated sodium channels. J Biol Chem. PMID 21566136
- Misra SN et al. (2008) Impaired NaV1.2 function and reduced cell surface expression in benign familial neonatal-infantile seizures. Epilepsia. PMID 18479388
- Wagnon JL et al. (2015) Recurrent and Non-Recurrent Mutations of SCN8A in Epileptic Encephalopathy. Front Neurol. PMID 26029160
- Denomme N et al. (2025) Neuromodulation of voltage-gated sodium channels by Gβ1γ2 subunits: Implications for GNB1-linked encephalopathy. Neurobiol Dis. PMID 40482731
- Gaudioso C et al. (2011) Calmodulin and calcium differentially regulate the neuronal Nav1.1 voltage-dependent sodium channel. Biochem Biophys Res Commun. PMID 21726526
- Gilchrist J et al. (2013) Crystallographic insights into sodium-channel modulation by the β4 subunit. Proc Natl Acad Sci U S A. PMID 24297919
- Baumgartner TJ et al. (2025) Axin-binding domain of glycogen synthase kinase 3β facilitates functional interactions with voltage-gated Na+ channel Na(v)1.6. J Biol Chem. PMID 39793889
- Spampanato J et al. (2004) A novel epilepsy mutation in the sodium channel SCN1A identifies a cytoplasmic domain for beta subunit interaction. J Neurosci. PMID 15525788
- Lagae L (2021) Dravet syndrome. Curr Opin Neurol. PMID 33395108
- Escayg A et al. (2001) A novel SCN1A mutation associated with generalized epilepsy with febrile seizures plus--and prevalence of variants in patients with epilepsy. Am J Hum Genet. PMID 11254445
- Shavkunov AS et al. (2013) The fibroblast growth factor 14·voltage-gated sodium channel complex is a new target of glycogen synthase kinase 3 (GSK3). J Biol Chem. PMID 23640885
- . PMID 31928904
- Zaman T et al. (2018) Mutations in SCN3A cause early infantile epileptic encephalopathy. Ann Neurol. PMID 29466837
- Seiffert S et al. (2022) Modulating effects of FGF12 variants on Na(V)1.2 and Na(V)1.6 being associated with developmental and epileptic encephalopathy and Autism spectrum disorder: A case series. EBioMedicine. PMID 36029553
- Helbig I et al. (2018) The ClinGen Epilepsy Gene Curation Expert Panel-Bridging the divide between clinical domain knowledge and formal gene curation criteria. Hum Mutat. PMID 30311377
- Wallace RH et al. (1998) Febrile seizures and generalized epilepsy associated with a mutation in the Na+-channel beta1 subunit gene SCN1B. Nat Genet. PMID 9697698
- Goetz R et al. (2009) Crystal structure of a fibroblast growth factor homologous factor (FHF) defines a conserved surface on FHFs for binding and modulation of voltage-gated sodium channels. J Biol Chem. PMID 19406745
- Kasteleijn-Nolst Trenité DG et al. (2015) Clinical and genetic analysis of a family with two rare reflex epilepsies. Seizure. PMID 26076849
- Dvorak NM et al. (2021) Pharmacological Inhibition of Wee1 Kinase Selectively Modulates the Voltage-Gated Na(+) Channel 1.2 Macromolecular Complex. Cells. PMID 34831326
- Arribas-Blázquez M et al. (2021) Regulation of the voltage-dependent sodium channel Na(V)1.1by AKT1. Neuropharmacology. PMID 34375627
- Dong ZF et al. (2014) Transcription of the human sodium channel SCN1A gene is repressed by a scaffolding protein RACK1. Mol Neurobiol. PMID 24436055
- Zybura AS et al. (2020) CaMKII enhances voltage-gated sodium channel Nav1.6 activity and neuronal excitability. J Biol Chem. PMID 32611770
- Fruscione F et al. (2018) PRRT2 controls neuronal excitability by negatively modulating Na+ channel 1.2/1.6 activity. Brain. PMID 29554219
- Chen C et al. (2012) Identification of the cysteine residue responsible for disulfide linkage of Na+ channel α and β2 subunits. J Biol Chem. PMID 22992729
- Valente P et al. (2023) A Push-Pull Mechanism Between PRRT2 and β4-subunit Differentially Regulates Membrane Exposure and Biophysical Properties of NaV1.2 Sodium Channels. Mol Neurobiol. PMID 36441479
- Heron SE et al. (2002) Sodium-channel defects in benign familial neonatal-infantile seizures. Lancet. PMID 12243921
- Goldin AL et al. (2000) Nomenclature of voltage-gated sodium channels. Neuron. PMID 11144347
- Küry S et al. (2017) De Novo Mutations in Protein Kinase Genes CAMK2A and CAMK2B Cause Intellectual Disability. Am J Hum Genet. PMID 29100089
- Wall ME et al. (1997) Motions of calmodulin characterized using both Bragg and diffuse X-ray scattering. Structure. PMID 9438860
- Goldin AL (2001) Resurgence of sodium channel research. Annu Rev Physiol. PMID 11181979
- Bouza AA et al. (2021) Sodium channel β1 subunits participate in regulated intramembrane proteolysis-excitation coupling. JCI Insight. PMID 33411695.
- Pan Y et al. (2020) S-Palmitoylation of the sodium channel Nav1.6 regulates its activity and neuronal excitability. J Biol Chem. PMID 32161114
- Penas C et al. (2015) GSK3 inhibitors stabilize Wee1 and reduce cerebellar granule cell progenitor proliferation. Cell Cycle. PMID 25616418
- Rosker C et al. (2007) The TTX metabolite 4,9-anhydro-TTX is a highly specific blocker of the Na(v1.6) voltage-dependent sodium channel. Am J Physiol Cell Physiol. PMID 17522141
- Singh AK et al. (2024) Crosstalk among WEE1 Kinase, AKT, and GSK3 in Nav1.2 Channelosome Regulation. Int J Mol Sci. PMID 39125637
- Gardella E et al. (2016) Benign infantile seizures and paroxysmal dyskinesia caused by an SCN8A mutation. Ann Neurol. PMID 26677014
- O'Brien JE et al. (2012) Rbfox proteins regulate alternative splicing of neuronal sodium channel SCN8A. Mol Cell Neurosci. PMID 22044765